EMBL GEMs Terriglobus roseus GAS232: genome-scale metabolic model of Terriglobus roseus GAS232
Built automatically with CarveMe from the RefSeq genome (Machado et al. 2018, PMID 30192979).

The model has 1582 reactions, 1164 metabolites and 694 genes. Metabolites by compartment: cytosol 814, periplasm 191, extracellular space 159.
The model file names no subsystems; reactions are grouped by the subsystem or pathway that their identifiers have in BiGG, VMH, KEGG or MetaCyc, so a group may be only a fragment of its pathway.

Subsystems (reactions, genes):
- Exchange and demand reactions: 161, 0
- Glycerophospholipid metabolism: 125, 22
- Cofactor and Prosthetic Group Biosynthesis: 117, 97
- Cell Envelope Biosynthesis: 116, 45
- Transport, Inner Membrane: 100, 35
- Alternate Carbon Metabolism: 93, 83
- Transport, Outer Membrane Porin: 81, 5
- Nucleotide Salvage Pathway: 79, 51
- Transport: 59, 28
- Lipopolysaccharide Biosynthesis / Recycling: 53, 28
- Transport, extracellular: 32, 16
- Inorganic Ion Transport and Metabolism: 31, 18
- Murein Recycling: 29, 15
- Arginine and proline metabolism: 29, 23
- Purine and Pyrimidine Biosynthesis: 22, 18
- Glycolysis / Gluconeogenesis: 21, 31
- Methionine Metabolism: 19, 15
- Tyrosine, Tryptophan, and Phenylalanine Metabolism: 17, 19
- Membrane Lipid Metabolism: 16, 10
- Transport, Outer Membrane: 15, 9
- Valine, leucine, and isoleucine metabolism: 15, 13
- Oxidative Phosphorylation: 14, 23
- Citric Acid Cycle: 13, 14
- Reactions with no subsystem: 13, 10
- Carbohydrates and related molecules: 13, 9
- Threonine and Lysine Metabolism: 12, 16
- Vitamins and Cofactor Biosynthesis: 12, 9
- Murein Biosynthesis: 12, 6
- Nitrogen metabolism: 11, 8
- Histidine metabolism: 11, 10
- Pentose phosphate pathway: 11, 13
- Folate Metabolism: 11, 14
- PHAs Metabolism: 10, 1
- Cysteine Metabolism: 9, 14
- Glycine and Serine Metabolism: 9, 10
- Pyruvate metabolism: 8, 6
- Alanine and Aspartate Metabolism: 8, 10
- Lysine metabolism: 6, 5
- Xylan Metabolism: 6, 3
- Aromatic Compounds Degradation, B Ketoadipate pathway: 5, 1
- Methylglyoxal Metabolism: 5, 9
- Pyrimidine metabolism: 5, 3
- Fatty acid activation: 5, 2
- Fatty Acid Metabolism: 5, 1
- Glucan Metabolism: 5, 2
- Amino acids and related molecules: 5, 5
- Lysine biosynthesis: 4, 3
- Nucleotides: 4, 3
- Amino Acid Metabolism: 4, 6
- Sulfur metabolism: 4, 2
- 4 hydroxyphenylacetate catabolism: 4, 2
- Phosphate and sulfur: 4, 2
- Glutamate metabolism: 4, 4
- Anaplerotic Reactions: 4, 5
- Glycolysis: 3, 2
- Aromatic Acid Breakdown: 3, 3
- Pentose and glucuronate interconversions: 3, 3
- Nucleotide Metabolism: 3, 3
- Membrane bioenergetics: 3, 1
- Polyprenyl Metabolism: 3, 2
- Energy Metabolism: 3, 2
- Galactose metabolism: 3, 2
- Glycine, serine, alanine, and threonine metabolism: 3, 4
- Fructose and mannose metabolism: 3, 2
- NAD Metabolism: 3, 2
- Thiamine metabolism: 2, 1
- TCA cycle: 2, 4
- Glycerolipid metabolism: 2, 5
- Redox Metabolism: 2, 3
- Glycine, serine and threonine metabolism: 2, 6
- Alternate Carbon and Nitrogen source, Amines and Polyamines Metabolism: 2, 2
- Starch and sucrose metabolism: 2, 3
- Butanoate metabolism: 2, 2
- Riboflavin metabolism: 2, 2
- Central Metabolism: 2, 4
- Putative Transporters: 2, 1
- Glyoxylate and dicarboxylate metabolism: 2, 2
- Glyoxylate Metabolism: 2, 1
- Tyrosine metabolism: 2, 1
- Sugar Metabolism: 2, 2
- Biomass and maintenance functions: 2, 2
- Gluconeogenesis: 2, 2
- Respiration: 2, 2
- Nucleotides and nucleic acids: 2, 4
- Urea cycle and metabolism of amino groups: 1, 1
- Aminosugars metabolism: 1, 1
- Coenzymes and prosthetic groups: 1, 1
- Purine metabolism (De novo): 1, 2
- Other Amino Acid Metabolism: 1, 1
- Folate biosynthesis: 1, 1
- Cellulose Metabolism: 1, 1
- Fatty Acid Degradation: 1, 1
- Photosynthesis: 1, 0
- One carbon pool by folate: 1, 2
- Calvin cycle/Pentose phosphate pathway: 1, 1
- Glutathione metabolism: 1, 3
- Laminarine Metabolism: 1, 1
- Inositol phosphate metabolism: 1, 1
- 1 2 Propanediol Catabolism: 1, 1
- Inositol Metabolism: 1, 1
- Other: 1, 0
- Nitrite metabolism: 1, 1
- Raffinose Metabolism: 1, 1
- Alternate Carbon source: 1, 1
- Secondary transporters: 1, 0
- Alanine, aspartate and glutamate metabolism: 1, 1
- Cofactor and Prosthetic Group Metabolism: 1, 6
- Tryptophan metabolism: 1, 1
- Aminosugar metabolism: 1, 1

Biomass reaction Biomass reaction: 0.000215957 10-Formyltetrahydrofolate + 0.497466 L-Alanine + 0.000215957 S-Adenosyl-L-methionine + 0.286451 L-Arginine + 0.233442 L-Asparagine + 0.233442 L-Aspartate + 52.4155 ATP + 0.00504062 Calcium + 0.00504062 Chloride + 0.000557809 Coenzyme A + 9.68419e-05 Co2+ + 0.129292 CTP + 0.000686609 Cu2+ + 0.0886878 L-Cysteine + 0.0253397 DATP + 0.0261638 DCTP + 0.0261638 DGTP + 0.0253397 DTTP + 0.000215957 Flavin adenine dinucleotide oxidized + 0.00650293 Fe2+ + 0.00756142 Fe3+ + 0.254849 L-Glutamine + 0.254849 L-Glutamate + 0.59329 Glycine + 0.208303 GTP + 47.0666 H2O + 0.0917461 L-Histidine + 0.281354 L-Isoleucine + 0.189029 Potassium + 0.436303 L-Leucine + 0.332324 L-Lysine + 0.148832 L-Methionine + 0.00840103 Magnesium + 0.000215957 5,10-Methylenetetrahydrofolate + 0.000669178 Mn2+ + 9.68419e-05 Menaquinol 8 + 0.00177318 Nicotinamide adenine dinucleotide + 0.000432883 Nicotinamide adenine dinucleotide phosphate + 0.179414 L-Phenylalanine + 0.214074 L-Proline + 0.000215957 Pyridoxal 5'-phosphate + 0.000215957 Riboflavin + 0.208977 L-Serine + 0.004201 Sulfate + 0.000215957 5,6,7,8-Tetrahydrofolate + 0.000215957 Thiamine diphosphate + 0.245675 L-Threonine + 0.0550478 L-Tryptophan + 0.133541 L-Tyrosine + 0.0968419 Undecaprenyl-diphospho-N-acetylmuramoyl-(N-acetylglucosamine)-L-ala-D-glu-meso-2,6-diaminopimeloyl-D-ala-D-ala + 0.139553 UTP + 0.409798 L-Valine + 0.000330231 Zinc => 52.2462 ADP + 52.2462 H+ + 52.242 Phosphate + 0.749462 Diphosphate